Fatty acid activation in Kitasatospora aureofaciens DM 1
Subsystem of EMBL GEMs Kitasatospora aureofaciens DM 1, a genome-scale metabolic model of Kitasatospora aureofaciens DM 1. It holds 3 reactions and 3 genes.
The model file names no subsystems; reactions are grouped by the subsystem or pathway that their identifiers have in BiGG, VMH, KEGG or MetaCyc, so a group may be only a fragment of its pathway.

- ATP + Coenzyme A + Hexadecanoate (n-C16:0) => AMP + Palmitoyl-CoA (n-C16:0CoA) + Diphosphate in the cytosol. Fatty acid  CoA ligase  hexadecanoate (EC 6.2.1.3), encoded by IE236_RS28885 [WP_030283890_1] or IE236_RS02820 [WP_030550683_1] or IE236_RS00305 [WP_078938678_1].
- ATP + Coenzyme A + Hexadecenoate (n-C16:1) => AMP + Hexadecenoyl-CoA (n-C16:1CoA) + Diphosphate in the cytosol. Fatty acid  CoA ligase  hexadecenoate, encoded by IE236_RS02820 [WP_030550683_1] or IE236_RS00305 [WP_078938678_1].
- ATP + Coenzyme A + Octadecenoate (n-C18:1) => AMP + Octadecenoyl-CoA (n-C18:1CoA) + Diphosphate in the cytosol. Fatty acid  CoA ligase  octadecenoate, encoded by IE236_RS02820 [WP_030550683_1] or IE236_RS00305 [WP_078938678_1].

Genes: IE236_RS28885, IE236_RS02820, IE236_RS00305